# Chromatin organisation > post-translational histone modification > histone lysine methylation > histone methylation reader activities > histone H3K9 methylation reader (AGDP1)

Organism: Tripterygium wilfordii
Source: MapMan bin assignment (PLAZA 5.0)

Genes assigned to this bin (4):
- TWI75G0008
- TWI12G0894
- TWI56G1461
- TWI59G0701

Identifier: 12.3.3.9.1
Parent bin: Chromatin organisation > post-translational histone modification > histone lysine methylation > histone methylation reader activities
